Organism: Wigglesworthia glossinidia endosymbiont of Glossina brevipalpis. Proteins placed by automatic annotation (unreviewed entries).

Member: 3-deoxy-8-phosphooctulonate synthase (EC 2.5.1.55). Genes: kdsA (Q8D2L1)
  D-arabinose 5-phosphate + phosphoenolpyruvate + H2O = 3-deoxy-alpha-D-manno-2-octulosonate-8-phosphate + phosphate [RHEA:14053]

Pathway: lipopolysaccharide biosynthesis (bacterial outer membrane biogenesis) in Wigglesworthia glossinidia endosymbiont of Glossina brevipalpis.
